Organism: Amborella trichopoda
Source: PlantRegMap (part 3 of 6)
Method: promoter scan with the factor's binding motif, no further support

Genes with the motif in their promoter, continued:
evm_27.TU.AmTr_v1.0_scaffold00080.56, evm_27.TU.AmTr_v1.0_scaffold00103.52, evm_27.TU.AmTr_v1.0_scaffold00058.9, evm_27.TU.AmTr_v1.0_scaffold00071.151, evm_27.TU.AmTr_v1.0_scaffold00078.168, evm_27.TU.AmTr_v1.0_scaffold00002.57, evm_27.TU.AmTr_v1.0_scaffold00078.18, evm_27.TU.AmTr_v1.0_scaffold00033.230, evm_27.TU.AmTr_v1.0_scaffold00081.69, evm_27.TU.AmTr_v1.0_scaffold00027.65, evm_27.TU.AmTr_v1.0_scaffold00028.109, evm_27.TU.AmTr_v1.0_scaffold00089.68, evm_27.TU.AmTr_v1.0_scaffold00069.223, evm_27.TU.AmTr_v1.0_scaffold00110.34, evm_27.TU.AmTr_v1.0_scaffold00035.36, evm_27.TU.AmTr_v1.0_scaffold00079.82, evm_27.TU.AmTr_v1.0_scaffold00064.62, evm_27.TU.AmTr_v1.0_scaffold00028.136, evm_27.TU.AmTr_v1.0_scaffold00193.10, evm_27.TU.AmTr_v1.0_scaffold00025.183, evm_27.TU.AmTr_v1.0_scaffold00913.2, evm_27.TU.AmTr_v1.0_scaffold00038.227, evm_27.TU.AmTr_v1.0_scaffold00146.19, evm_27.TU.AmTr_v1.0_scaffold00003.142, evm_27.TU.AmTr_v1.0_scaffold00066.106,
evm_27.TU.AmTr_v1.0_scaffold00006.67, evm_27.TU.AmTr_v1.0_scaffold00165.14, evm_27.TU.AmTr_v1.0_scaffold00077.100, evm_27.TU.AmTr_v1.0_scaffold00006.262, evm_27.TU.AmTr_v1.0_scaffold00010.12, evm_27.TU.AmTr_v1.0_scaffold00061.277, evm_27.TU.AmTr_v1.0_scaffold00025.46, evm_27.TU.AmTr_v1.0_scaffold00101.16, evm_27.TU.AmTr_v1.0_scaffold00001.168, evm_27.TU.AmTr_v1.0_scaffold00032.85, evm_27.TU.AmTr_v1.0_scaffold00092.103, evm_27.TU.AmTr_v1.0_scaffold00001.575, evm_27.TU.AmTr_v1.0_scaffold00006.140, evm_27.TU.AmTr_v1.0_scaffold00043.12, evm_27.TU.AmTr_v1.0_scaffold00007.56, evm_27.TU.AmTr_v1.0_scaffold00027.148, evm_27.TU.AmTr_v1.0_scaffold00147.2, evm_27.TU.AmTr_v1.0_scaffold00097.14, evm_27.TU.AmTr_v1.0_scaffold00066.137, evm_27.TU.AmTr_v1.0_scaffold00022.279, evm_27.TU.AmTr_v1.0_scaffold00045.3, evm_27.TU.AmTr_v1.0_scaffold00032.84, evm_27.TU.AmTr_v1.0_scaffold00032.258, evm_27.TU.AmTr_v1.0_scaffold00001.170, evm_27.TU.AmTr_v1.0_scaffold00029.290,
evm_27.TU.AmTr_v1.0_scaffold00104.79, evm_27.TU.AmTr_v1.0_scaffold00110.28, evm_27.TU.AmTr_v1.0_scaffold00041.170, evm_27.TU.AmTr_v1.0_scaffold00153.34, evm_27.TU.AmTr_v1.0_scaffold00057.179, evm_27.TU.AmTr_v1.0_scaffold00066.270, evm_27.TU.AmTr_v1.0_scaffold00003.415, evm_27.TU.AmTr_v1.0_scaffold00019.329, evm_27.TU.AmTr_v1.0_scaffold00010.50, evm_27.TU.AmTr_v1.0_scaffold00062.216, evm_27.TU.AmTr_v1.0_scaffold00192.6, evm_27.TU.AmTr_v1.0_scaffold00087.28, evm_27.TU.AmTr_v1.0_scaffold00057.276, evm_27.TU.AmTr_v1.0_scaffold00148.14, evm_27.TU.AmTr_v1.0_scaffold00067.69, evm_27.TU.AmTr_v1.0_scaffold00162.33, evm_27.TU.AmTr_v1.0_scaffold00003.166, evm_27.TU.AmTr_v1.0_scaffold00039.166, evm_27.TU.AmTr_v1.0_scaffold00067.181, evm_27.TU.AmTr_v1.0_scaffold00005.95, evm_27.TU.AmTr_v1.0_scaffold00006.68, evm_27.TU.AmTr_v1.0_scaffold00018.135, evm_27.TU.AmTr_v1.0_scaffold00086.66, evm_27.TU.AmTr_v1.0_scaffold00040.116, evm_27.TU.AmTr_v1.0_scaffold00102.69,
evm_27.TU.AmTr_v1.0_scaffold00086.86, evm_27.TU.AmTr_v1.0_scaffold00016.279, evm_27.TU.AmTr_v1.0_scaffold00036.134, evm_27.TU.AmTr_v1.0_scaffold00025.315, evm_27.TU.AmTr_v1.0_scaffold00131.56, evm_27.TU.AmTr_v1.0_scaffold00036.37, evm_27.TU.AmTr_v1.0_scaffold00055.32, evm_27.TU.AmTr_v1.0_scaffold00051.9, evm_27.TU.AmTr_v1.0_scaffold00016.322, evm_27.TU.AmTr_v1.0_scaffold00045.258, evm_27.TU.AmTr_v1.0_scaffold00011.182, evm_27.TU.AmTr_v1.0_scaffold00037.114, evm_27.TU.AmTr_v1.0_scaffold00154.50, evm_27.TU.AmTr_v1.0_scaffold00040.101, evm_27.TU.AmTr_v1.0_scaffold00052.84, evm_27.TU.AmTr_v1.0_scaffold00161.33, evm_27.TU.AmTr_v1.0_scaffold00009.87, evm_27.TU.AmTr_v1.0_scaffold00001.387, evm_27.TU.AmTr_v1.0_scaffold00004.153, evm_27.TU.AmTr_v1.0_scaffold00163.8, evm_27.TU.AmTr_v1.0_scaffold00020.84, evm_27.TU.AmTr_v1.0_scaffold00047.83, evm_27.TU.AmTr_v1.0_scaffold00039.121, evm_27.TU.AmTr_v1.0_scaffold00037.113, evm_27.TU.AmTr_v1.0_scaffold00044.192,
evm_27.TU.AmTr_v1.0_scaffold00068.25, evm_27.TU.AmTr_v1.0_scaffold00074.71, evm_27.TU.AmTr_v1.0_scaffold00154.30, evm_27.TU.AmTr_v1.0_scaffold00064.36, evm_27.TU.AmTr_v1.0_scaffold00149.34, evm_27.TU.AmTr_v1.0_scaffold00002.535, evm_27.TU.AmTr_v1.0_scaffold00023.161, evm_27.TU.AmTr_v1.0_scaffold00025.125, evm_27.TU.AmTr_v1.0_scaffold00040.11, evm_27.TU.AmTr_v1.0_scaffold00122.46, evm_27.TU.AmTr_v1.0_scaffold00069.69, evm_27.TU.AmTr_v1.0_scaffold00010.189, evm_27.TU.AmTr_v1.0_scaffold00038.159, evm_27.TU.AmTr_v1.0_scaffold00103.32, evm_27.TU.AmTr_v1.0_scaffold00065.196, evm_27.TU.AmTr_v1.0_scaffold00059.240, evm_27.TU.AmTr_v1.0_scaffold00005.228, evm_27.TU.AmTr_v1.0_scaffold00023.80, evm_27.TU.AmTr_v1.0_scaffold00010.413, evm_27.TU.AmTr_v1.0_scaffold00041.182, evm_27.TU.AmTr_v1.0_scaffold00110.49, evm_27.TU.AmTr_v1.0_scaffold00013.137, evm_27.TU.AmTr_v1.0_scaffold00049.3, evm_27.TU.AmTr_v1.0_scaffold00040.92, evm_27.TU.AmTr_v1.0_scaffold00062.155,
evm_27.TU.AmTr_v1.0_scaffold00036.136, evm_27.TU.AmTr_v1.0_scaffold00145.29, evm_27.TU.AmTr_v1.0_scaffold00115.4, evm_27.TU.AmTr_v1.0_scaffold00062.38, evm_27.TU.AmTr_v1.0_scaffold00057.289, evm_27.TU.AmTr_v1.0_scaffold00010.331, evm_27.TU.AmTr_v1.0_scaffold00012.313, evm_27.TU.AmTr_v1.0_scaffold05210.1, evm_27.TU.AmTr_v1.0_scaffold00023.92, evm_27.TU.AmTr_v1.0_scaffold00055.96, evm_27.TU.AmTr_v1.0_scaffold00009.148, evm_27.TU.AmTr_v1.0_scaffold00059.191, evm_27.TU.AmTr_v1.0_scaffold00012.1, evm_27.TU.AmTr_v1.0_scaffold00024.271, evm_27.TU.AmTr_v1.0_scaffold00042.35, evm_27.TU.AmTr_v1.0_scaffold00039.231, evm_27.TU.AmTr_v1.0_scaffold00096.64, evm_27.TU.AmTr_v1.0_scaffold00089.24, evm_27.TU.AmTr_v1.0_scaffold00177.35, evm_27.TU.AmTr_v1.0_scaffold00129.93, evm_27.TU.AmTr_v1.0_scaffold00078.145, evm_27.TU.AmTr_v1.0_scaffold00188.6, evm_27.TU.AmTr_v1.0_scaffold00059.83, evm_27.TU.AmTr_v1.0_scaffold00009.231, evm_27.TU.AmTr_v1.0_scaffold00074.95,
evm_27.TU.AmTr_v1.0_scaffold00065.42, evm_27.TU.AmTr_v1.0_scaffold00041.78, evm_27.TU.AmTr_v1.0_scaffold00075.52, evm_27.TU.AmTr_v1.0_scaffold00047.192, evm_27.TU.AmTr_v1.0_scaffold00044.59, evm_27.TU.AmTr_v1.0_scaffold00002.271, evm_27.TU.AmTr_v1.0_scaffold00038.82, evm_27.TU.AmTr_v1.0_scaffold00037.71, evm_27.TU.AmTr_v1.0_scaffold00057.261, evm_27.TU.AmTr_v1.0_scaffold00008.104, evm_27.TU.AmTr_v1.0_scaffold00023.122, evm_27.TU.AmTr_v1.0_scaffold00033.190, evm_27.TU.AmTr_v1.0_scaffold00069.209, evm_27.TU.AmTr_v1.0_scaffold00021.197, evm_27.TU.AmTr_v1.0_scaffold00112.29, evm_27.TU.AmTr_v1.0_scaffold00019.58, evm_27.TU.AmTr_v1.0_scaffold00077.116, evm_27.TU.AmTr_v1.0_scaffold00007.327, evm_27.TU.AmTr_v1.0_scaffold02293.1, evm_27.TU.AmTr_v1.0_scaffold00088.34, evm_27.TU.AmTr_v1.0_scaffold00209.8, evm_27.TU.AmTr_v1.0_scaffold00061.245, evm_27.TU.AmTr_v1.0_scaffold00089.70, evm_27.TU.AmTr_v1.0_scaffold00029.50, evm_27.TU.AmTr_v1.0_scaffold00061.273,
evm_27.TU.AmTr_v1.0_scaffold00010.3, evm_27.TU.AmTr_v1.0_scaffold00019.408, evm_27.TU.AmTr_v1.0_scaffold00004.85, evm_27.TU.AmTr_v1.0_scaffold00028.54, evm_27.TU.AmTr_v1.0_scaffold00171.49, evm_27.TU.AmTr_v1.0_scaffold00014.80, evm_27.TU.AmTr_v1.0_scaffold00129.14, evm_27.TU.AmTr_v1.0_scaffold00100.17, evm_27.TU.AmTr_v1.0_scaffold00039.220, evm_27.TU.AmTr_v1.0_scaffold00056.25, evm_27.TU.AmTr_v1.0_scaffold00119.69, evm_27.TU.AmTr_v1.0_scaffold00065.157, evm_27.TU.AmTr_v1.0_scaffold00028.143, evm_27.TU.AmTr_v1.0_scaffold00126.1, evm_27.TU.AmTr_v1.0_scaffold00081.6, evm_27.TU.AmTr_v1.0_scaffold00055.147, evm_27.TU.AmTr_v1.0_scaffold00029.78, evm_27.TU.AmTr_v1.0_scaffold00061.5, evm_27.TU.AmTr_v1.0_scaffold00144.28, evm_27.TU.AmTr_v1.0_scaffold00109.69, evm_27.TU.AmTr_v1.0_scaffold00032.175, evm_27.TU.AmTr_v1.0_scaffold00061.190, evm_27.TU.AmTr_v1.0_scaffold00357.2, evm_27.TU.AmTr_v1.0_scaffold00065.33, evm_27.TU.AmTr_v1.0_scaffold00001.354,
evm_27.TU.AmTr_v1.0_scaffold00006.315, evm_27.TU.AmTr_v1.0_scaffold00019.366, evm_27.TU.AmTr_v1.0_scaffold00060.122, evm_27.TU.AmTr_v1.0_scaffold00008.140, evm_27.TU.AmTr_v1.0_scaffold00036.16, evm_27.TU.AmTr_v1.0_scaffold00056.50, evm_27.TU.AmTr_v1.0_scaffold00522.1, evm_27.TU.AmTr_v1.0_scaffold00013.166, evm_27.TU.AmTr_v1.0_scaffold00024.37, evm_27.TU.AmTr_v1.0_scaffold00052.18, evm_27.TU.AmTr_v1.0_scaffold00021.92, evm_27.TU.AmTr_v1.0_scaffold00101.139, evm_27.TU.AmTr_v1.0_scaffold00085.110, evm_27.TU.AmTr_v1.0_scaffold00010.504, evm_27.TU.AmTr_v1.0_scaffold00061.264, evm_27.TU.AmTr_v1.0_scaffold00007.90, evm_27.TU.AmTr_v1.0_scaffold00203.19, evm_27.TU.AmTr_v1.0_scaffold00131.38, evm_27.TU.AmTr_v1.0_scaffold00010.230, evm_27.TU.AmTr_v1.0_scaffold00101.27, evm_27.TU.AmTr_v1.0_scaffold00083.49, evm_27.TU.AmTr_v1.0_scaffold00100.5, evm_27.TU.AmTr_v1.0_scaffold00077.151, evm_27.TU.AmTr_v1.0_scaffold00050.102, evm_27.TU.AmTr_v1.0_scaffold00029.374,
evm_27.TU.AmTr_v1.0_scaffold00088.23, evm_27.TU.AmTr_v1.0_scaffold00083.16, evm_27.TU.AmTr_v1.0_scaffold00065.86, evm_27.TU.AmTr_v1.0_scaffold00087.27, evm_27.TU.AmTr_v1.0_scaffold00044.83, evm_27.TU.AmTr_v1.0_scaffold00019.367, evm_27.TU.AmTr_v1.0_scaffold00079.117, evm_27.TU.AmTr_v1.0_scaffold00066.163, evm_27.TU.AmTr_v1.0_scaffold00136.64, evm_27.TU.AmTr_v1.0_scaffold00033.79, evm_27.TU.AmTr_v1.0_scaffold00037.110, evm_27.TU.AmTr_v1.0_scaffold00067.12, evm_27.TU.AmTr_v1.0_scaffold00119.12, evm_27.TU.AmTr_v1.0_scaffold00147.46, evm_27.TU.AmTr_v1.0_scaffold00104.15, evm_27.TU.AmTr_v1.0_scaffold00040.50, evm_27.TU.AmTr_v1.0_scaffold00009.306, evm_27.TU.AmTr_v1.0_scaffold00038.152, evm_27.TU.AmTr_v1.0_scaffold00010.150, evm_27.TU.AmTr_v1.0_scaffold00017.36, evm_27.TU.AmTr_v1.0_scaffold00025.64, evm_27.TU.AmTr_v1.0_scaffold00127.17, evm_27.TU.AmTr_v1.0_scaffold00017.56, evm_27.TU.AmTr_v1.0_scaffold00036.14, evm_27.TU.AmTr_v1.0_scaffold00036.168,
evm_27.TU.AmTr_v1.0_scaffold00079.36, evm_27.TU.AmTr_v1.0_scaffold01905.1, evm_27.TU.AmTr_v1.0_scaffold00061.41, evm_27.TU.AmTr_v1.0_scaffold00004.47, evm_27.TU.AmTr_v1.0_scaffold00090.69, evm_27.TU.AmTr_v1.0_scaffold00067.203, evm_27.TU.AmTr_v1.0_scaffold00066.53, evm_27.TU.AmTr_v1.0_scaffold00029.57, evm_27.TU.AmTr_v1.0_scaffold00001.488, evm_27.TU.AmTr_v1.0_scaffold00029.191, evm_27.TU.AmTr_v1.0_scaffold00087.7, evm_27.TU.AmTr_v1.0_scaffold00153.19, evm_27.TU.AmTr_v1.0_scaffold00025.107, evm_27.TU.AmTr_v1.0_scaffold00088.64, evm_27.TU.AmTr_v1.0_scaffold00019.237, evm_27.TU.AmTr_v1.0_scaffold00143.26, evm_27.TU.AmTr_v1.0_scaffold00173.16, evm_27.TU.AmTr_v1.0_scaffold00024.79, evm_27.TU.AmTr_v1.0_scaffold00088.47, evm_27.TU.AmTr_v1.0_scaffold00012.339, evm_27.TU.AmTr_v1.0_scaffold00101.97, evm_27.TU.AmTr_v1.0_scaffold00045.159, evm_27.TU.AmTr_v1.0_scaffold00061.117, evm_27.TU.AmTr_v1.0_scaffold00012.297, evm_27.TU.AmTr_v1.0_scaffold00027.152,
evm_27.TU.AmTr_v1.0_scaffold00087.1, evm_27.TU.AmTr_v1.0_scaffold00101.114, evm_27.TU.AmTr_v1.0_scaffold00021.62, evm_27.TU.AmTr_v1.0_scaffold00049.146, evm_27.TU.AmTr_v1.0_scaffold00047.85, evm_27.TU.AmTr_v1.0_scaffold00022.191, evm_27.TU.AmTr_v1.0_scaffold00058.13, evm_27.TU.AmTr_v1.0_scaffold00136.47, evm_27.TU.AmTr_v1.0_scaffold00184.14, evm_27.TU.AmTr_v1.0_scaffold00334.2, evm_27.TU.AmTr_v1.0_scaffold00049.29, evm_27.TU.AmTr_v1.0_scaffold00064.7, evm_27.TU.AmTr_v1.0_scaffold00098.33, evm_27.TU.AmTr_v1.0_scaffold00069.74, evm_27.TU.AmTr_v1.0_scaffold00099.51, evm_27.TU.AmTr_v1.0_scaffold00168.28, evm_27.TU.AmTr_v1.0_scaffold00057.208, evm_27.TU.AmTr_v1.0_scaffold00012.179, evm_27.TU.AmTr_v1.0_scaffold00086.72, evm_27.TU.AmTr_v1.0_scaffold00021.189, evm_27.TU.AmTr_v1.0_scaffold00125.29, evm_27.TU.AmTr_v1.0_scaffold00109.140, evm_27.TU.AmTr_v1.0_scaffold00057.12, evm_27.TU.AmTr_v1.0_scaffold00016.16, evm_27.TU.AmTr_v1.0_scaffold02708.1,
evm_27.TU.AmTr_v1.0_scaffold00058.46, evm_27.TU.AmTr_v1.0_scaffold00067.45, evm_27.TU.AmTr_v1.0_scaffold00002.314, evm_27.TU.AmTr_v1.0_scaffold00071.121, evm_27.TU.AmTr_v1.0_scaffold00073.41, evm_27.TU.AmTr_v1.0_scaffold00038.109, evm_27.TU.AmTr_v1.0_scaffold00054.34, evm_27.TU.AmTr_v1.0_scaffold00165.42, evm_27.TU.AmTr_v1.0_scaffold00025.77, evm_27.TU.AmTr_v1.0_scaffold00004.96, evm_27.TU.AmTr_v1.0_scaffold00111.26, evm_27.TU.AmTr_v1.0_scaffold00046.158, evm_27.TU.AmTr_v1.0_scaffold00004.16, evm_27.TU.AmTr_v1.0_scaffold00010.58, evm_27.TU.AmTr_v1.0_scaffold00078.121, evm_27.TU.AmTr_v1.0_scaffold00074.91, evm_27.TU.AmTr_v1.0_scaffold00070.64, evm_27.TU.AmTr_v1.0_scaffold00013.175, evm_27.TU.AmTr_v1.0_scaffold00038.164, evm_27.TU.AmTr_v1.0_scaffold00091.9, evm_27.TU.AmTr_v1.0_scaffold00182.5, evm_27.TU.AmTr_v1.0_scaffold00020.85, evm_27.TU.AmTr_v1.0_scaffold00053.24, evm_27.TU.AmTr_v1.0_scaffold00012.189, evm_27.TU.AmTr_v1.0_scaffold00007.221,
evm_27.TU.AmTr_v1.0_scaffold00069.115, evm_27.TU.AmTr_v1.0_scaffold00149.35, evm_27.TU.AmTr_v1.0_scaffold00059.150, evm_27.TU.AmTr_v1.0_scaffold00013.13, evm_27.TU.AmTr_v1.0_scaffold00995.1, evm_27.TU.AmTr_v1.0_scaffold00027.58, evm_27.TU.AmTr_v1.0_scaffold00009.218, evm_27.TU.AmTr_v1.0_scaffold00029.322, evm_27.TU.AmTr_v1.0_scaffold00058.45, evm_27.TU.AmTr_v1.0_scaffold00045.170, evm_27.TU.AmTr_v1.0_scaffold00072.138, evm_27.TU.AmTr_v1.0_scaffold00042.55, evm_27.TU.AmTr_v1.0_scaffold00001.316, evm_27.TU.AmTr_v1.0_scaffold00012.63, evm_27.TU.AmTr_v1.0_scaffold00111.115, evm_27.TU.AmTr_v1.0_scaffold00067.141, evm_27.TU.AmTr_v1.0_scaffold00106.45, evm_27.TU.AmTr_v1.0_scaffold00053.78, evm_27.TU.AmTr_v1.0_scaffold00001.158, evm_27.TU.AmTr_v1.0_scaffold00051.70, evm_27.TU.AmTr_v1.0_scaffold00053.84, evm_27.TU.AmTr_v1.0_scaffold00003.326, evm_27.TU.AmTr_v1.0_scaffold00099.127, evm_27.TU.AmTr_v1.0_scaffold00010.201, evm_27.TU.AmTr_v1.0_scaffold00043.1,
evm_27.TU.AmTr_v1.0_scaffold00071.201, evm_27.TU.AmTr_v1.0_scaffold00030.108, evm_27.TU.AmTr_v1.0_scaffold00035.6, evm_27.TU.AmTr_v1.0_scaffold00016.92, evm_27.TU.AmTr_v1.0_scaffold00004.173, evm_27.TU.AmTr_v1.0_scaffold00003.267, evm_27.TU.AmTr_v1.0_scaffold00029.21, evm_27.TU.AmTr_v1.0_scaffold03831.1, evm_27.TU.AmTr_v1.0_scaffold00059.76, evm_27.TU.AmTr_v1.0_scaffold00001.77, evm_27.TU.AmTr_v1.0_scaffold01690.1, evm_27.TU.AmTr_v1.0_scaffold00018.138, evm_27.TU.AmTr_v1.0_scaffold00013.22, evm_27.TU.AmTr_v1.0_scaffold00028.139, evm_27.TU.AmTr_v1.0_scaffold00036.149, evm_27.TU.AmTr_v1.0_scaffold00003.253, evm_27.TU.AmTr_v1.0_scaffold00005.75, evm_27.TU.AmTr_v1.0_scaffold00017.219, evm_27.TU.AmTr_v1.0_scaffold00096.89, evm_27.TU.AmTr_v1.0_scaffold00006.283, evm_27.TU.AmTr_v1.0_scaffold00009.278, evm_27.TU.AmTr_v1.0_scaffold01439.1, evm_27.TU.AmTr_v1.0_scaffold00016.268, evm_27.TU.AmTr_v1.0_scaffold00020.13, evm_27.TU.AmTr_v1.0_scaffold00001.86,
evm_27.TU.AmTr_v1.0_scaffold00009.355, evm_27.TU.AmTr_v1.0_scaffold00029.85, evm_27.TU.AmTr_v1.0_scaffold00041.57, evm_27.TU.AmTr_v1.0_scaffold00024.248, evm_27.TU.AmTr_v1.0_scaffold00019.153, evm_27.TU.AmTr_v1.0_scaffold00031.2, evm_27.TU.AmTr_v1.0_scaffold00114.52, evm_27.TU.AmTr_v1.0_scaffold00112.39, evm_27.TU.AmTr_v1.0_scaffold00218.8, evm_27.TU.AmTr_v1.0_scaffold00111.51, evm_27.TU.AmTr_v1.0_scaffold00083.7, evm_27.TU.AmTr_v1.0_scaffold00167.15, evm_27.TU.AmTr_v1.0_scaffold02104.1, evm_27.TU.AmTr_v1.0_scaffold00045.13, evm_27.TU.AmTr_v1.0_scaffold00024.3, evm_27.TU.AmTr_v1.0_scaffold00029.66, evm_27.TU.AmTr_v1.0_scaffold00067.34, evm_27.TU.AmTr_v1.0_scaffold00067.91, evm_27.TU.AmTr_v1.0_scaffold00025.206, evm_27.TU.AmTr_v1.0_scaffold00009.423, evm_27.TU.AmTr_v1.0_scaffold00006.151, evm_27.TU.AmTr_v1.0_scaffold00057.187, evm_27.TU.AmTr_v1.0_scaffold00085.94, evm_27.TU.AmTr_v1.0_scaffold00021.202, evm_27.TU.AmTr_v1.0_scaffold00009.381,
evm_27.TU.AmTr_v1.0_scaffold00017.241, evm_27.TU.AmTr_v1.0_scaffold00002.191, evm_27.TU.AmTr_v1.0_scaffold00067.178, evm_27.TU.AmTr_v1.0_scaffold00355.2, evm_27.TU.AmTr_v1.0_scaffold00109.37, evm_27.TU.AmTr_v1.0_scaffold00069.34, evm_27.TU.AmTr_v1.0_scaffold00140.42, evm_27.TU.AmTr_v1.0_scaffold00001.30, evm_27.TU.AmTr_v1.0_scaffold00039.216, evm_27.TU.AmTr_v1.0_scaffold00029.76, evm_27.TU.AmTr_v1.0_scaffold00165.7, evm_27.TU.AmTr_v1.0_scaffold00048.91, evm_27.TU.AmTr_v1.0_scaffold00025.383, evm_27.TU.AmTr_v1.0_scaffold00002.311, evm_27.TU.AmTr_v1.0_scaffold00002.203, evm_27.TU.AmTr_v1.0_scaffold00117.9, evm_27.TU.AmTr_v1.0_scaffold00007.293, evm_27.TU.AmTr_v1.0_scaffold00117.59, evm_27.TU.AmTr_v1.0_scaffold00090.45, evm_27.TU.AmTr_v1.0_scaffold00048.224, evm_27.TU.AmTr_v1.0_scaffold00186.17, evm_27.TU.AmTr_v1.0_scaffold00004.66, evm_27.TU.AmTr_v1.0_scaffold00045.201, evm_27.TU.AmTr_v1.0_scaffold00045.127, evm_27.TU.AmTr_v1.0_scaffold00118.35,
evm_27.TU.AmTr_v1.0_scaffold00004.83, evm_27.TU.AmTr_v1.0_scaffold00169.24, evm_27.TU.AmTr_v1.0_scaffold00025.60, evm_27.TU.AmTr_v1.0_scaffold00149.56, evm_27.TU.AmTr_v1.0_scaffold00155.33, evm_27.TU.AmTr_v1.0_scaffold00032.53, evm_27.TU.AmTr_v1.0_scaffold00009.364, evm_27.TU.AmTr_v1.0_scaffold00002.114, evm_27.TU.AmTr_v1.0_scaffold00018.114, evm_27.TU.AmTr_v1.0_scaffold00004.38, evm_27.TU.AmTr_v1.0_scaffold00111.63, evm_27.TU.AmTr_v1.0_scaffold00016.216, evm_27.TU.AmTr_v1.0_scaffold00009.332, evm_27.TU.AmTr_v1.0_scaffold00016.264, evm_27.TU.AmTr_v1.0_scaffold00097.12, evm_27.TU.AmTr_v1.0_scaffold00062.162, evm_27.TU.AmTr_v1.0_scaffold00790.1, evm_27.TU.AmTr_v1.0_scaffold00126.56, evm_27.TU.AmTr_v1.0_scaffold00057.250, evm_27.TU.AmTr_v1.0_scaffold00006.71, evm_27.TU.AmTr_v1.0_scaffold00021.85, evm_27.TU.AmTr_v1.0_scaffold00120.31, evm_27.TU.AmTr_v1.0_scaffold00040.234, evm_27.TU.AmTr_v1.0_scaffold00109.63, evm_27.TU.AmTr_v1.0_scaffold00141.33,
evm_27.TU.AmTr_v1.0_scaffold00068.101, evm_27.TU.AmTr_v1.0_scaffold00126.21, evm_27.TU.AmTr_v1.0_scaffold00067.108, evm_27.TU.AmTr_v1.0_scaffold00005.55, evm_27.TU.AmTr_v1.0_scaffold00046.143, evm_27.TU.AmTr_v1.0_scaffold00060.57, evm_27.TU.AmTr_v1.0_scaffold00014.127, evm_27.TU.AmTr_v1.0_scaffold00014.120, evm_27.TU.AmTr_v1.0_scaffold00021.15, evm_27.TU.AmTr_v1.0_scaffold00254.1, evm_27.TU.AmTr_v1.0_scaffold00177.4, evm_27.TU.AmTr_v1.0_scaffold00045.177, evm_27.TU.AmTr_v1.0_scaffold00046.92, evm_27.TU.AmTr_v1.0_scaffold00065.41, evm_27.TU.AmTr_v1.0_scaffold00043.77, evm_27.TU.AmTr_v1.0_scaffold00048.36, evm_27.TU.AmTr_v1.0_scaffold00036.92, evm_27.TU.AmTr_v1.0_scaffold00069.190, evm_27.TU.AmTr_v1.0_scaffold00109.26, evm_27.TU.AmTr_v1.0_scaffold00033.221, evm_27.TU.AmTr_v1.0_scaffold00101.78, evm_27.TU.AmTr_v1.0_scaffold00046.151, evm_27.TU.AmTr_v1.0_scaffold00101.117, evm_27.TU.AmTr_v1.0_scaffold00054.91, evm_27.TU.AmTr_v1.0_scaffold00014.108,
evm_27.TU.AmTr_v1.0_scaffold00040.253, evm_27.TU.AmTr_v1.0_scaffold00023.76, evm_27.TU.AmTr_v1.0_scaffold00022.385, evm_27.TU.AmTr_v1.0_scaffold00010.174, evm_27.TU.AmTr_v1.0_scaffold00092.69, evm_27.TU.AmTr_v1.0_scaffold00032.103, evm_27.TU.AmTr_v1.0_scaffold00080.28, evm_27.TU.AmTr_v1.0_scaffold00056.26, evm_27.TU.AmTr_v1.0_scaffold00002.272, evm_27.TU.AmTr_v1.0_scaffold00096.95, evm_27.TU.AmTr_v1.0_scaffold00004.187, evm_27.TU.AmTr_v1.0_scaffold00108.15, evm_27.TU.AmTr_v1.0_scaffold00042.2, evm_27.TU.AmTr_v1.0_scaffold00104.18, evm_27.TU.AmTr_v1.0_scaffold00073.64, evm_27.TU.AmTr_v1.0_scaffold00057.265, evm_27.TU.AmTr_v1.0_scaffold00019.362, evm_27.TU.AmTr_v1.0_scaffold00045.171, evm_27.TU.AmTr_v1.0_scaffold00109.130, evm_27.TU.AmTr_v1.0_scaffold00045.340, evm_27.TU.AmTr_v1.0_scaffold00001.190, evm_27.TU.AmTr_v1.0_scaffold00056.123, evm_27.TU.AmTr_v1.0_scaffold00092.100, evm_27.TU.AmTr_v1.0_scaffold00319.2, evm_27.TU.AmTr_v1.0_scaffold00110.85,
evm_27.TU.AmTr_v1.0_scaffold00054.64, evm_27.TU.AmTr_v1.0_scaffold00028.105, evm_27.TU.AmTr_v1.0_scaffold00043.7, evm_27.TU.AmTr_v1.0_scaffold00012.346, evm_27.TU.AmTr_v1.0_scaffold00161.13, evm_27.TU.AmTr_v1.0_scaffold00001.122, evm_27.TU.AmTr_v1.0_scaffold00059.140, evm_27.TU.AmTr_v1.0_scaffold00138.8, evm_27.TU.AmTr_v1.0_scaffold00015.91, evm_27.TU.AmTr_v1.0_scaffold00029.177, evm_27.TU.AmTr_v1.0_scaffold00056.91, evm_27.TU.AmTr_v1.0_scaffold00076.60, evm_27.TU.AmTr_v1.0_scaffold00078.69, evm_27.TU.AmTr_v1.0_scaffold00177.18, evm_27.TU.AmTr_v1.0_scaffold00023.44, evm_27.TU.AmTr_v1.0_scaffold00002.357, evm_27.TU.AmTr_v1.0_scaffold00111.40, evm_27.TU.AmTr_v1.0_scaffold00002.58, evm_27.TU.AmTr_v1.0_scaffold00022.246, evm_27.TU.AmTr_v1.0_scaffold00018.65, evm_27.TU.AmTr_v1.0_scaffold00007.43, evm_27.TU.AmTr_v1.0_scaffold00049.249, evm_27.TU.AmTr_v1.0_scaffold00163.15, evm_27.TU.AmTr_v1.0_scaffold00033.162, evm_27.TU.AmTr_v1.0_scaffold00009.246,
evm_27.TU.AmTr_v1.0_scaffold00036.159, evm_27.TU.AmTr_v1.0_scaffold00089.47, evm_27.TU.AmTr_v1.0_scaffold00099.5, evm_27.TU.AmTr_v1.0_scaffold00012.120, evm_27.TU.AmTr_v1.0_scaffold00897.1, evm_27.TU.AmTr_v1.0_scaffold00089.58, evm_27.TU.AmTr_v1.0_scaffold00069.2, evm_27.TU.AmTr_v1.0_scaffold00031.27, evm_27.TU.AmTr_v1.0_scaffold01762.1, evm_27.TU.AmTr_v1.0_scaffold00224.5, evm_27.TU.AmTr_v1.0_scaffold00095.152, evm_27.TU.AmTr_v1.0_scaffold00022.49, evm_27.TU.AmTr_v1.0_scaffold00007.195, evm_27.TU.AmTr_v1.0_scaffold00061.219, evm_27.TU.AmTr_v1.0_scaffold00050.38, evm_27.TU.AmTr_v1.0_scaffold00043.32, evm_27.TU.AmTr_v1.0_scaffold00041.279, evm_27.TU.AmTr_v1.0_scaffold00096.103, evm_27.TU.AmTr_v1.0_scaffold00044.19, evm_27.TU.AmTr_v1.0_scaffold00068.155, evm_27.TU.AmTr_v1.0_scaffold00005.142, evm_27.TU.AmTr_v1.0_scaffold00182.33, evm_27.TU.AmTr_v1.0_scaffold00002.270, evm_27.TU.AmTr_v1.0_scaffold00192.3, evm_27.TU.AmTr_v1.0_scaffold00068.160,
evm_27.TU.AmTr_v1.0_scaffold00199.4, evm_27.TU.AmTr_v1.0_scaffold00001.212, evm_27.TU.AmTr_v1.0_scaffold00056.127, evm_27.TU.AmTr_v1.0_scaffold00055.146, evm_27.TU.AmTr_v1.0_scaffold00073.9, evm_27.TU.AmTr_v1.0_scaffold00119.116, evm_27.TU.AmTr_v1.0_scaffold00004.93, evm_27.TU.AmTr_v1.0_scaffold00076.85, evm_27.TU.AmTr_v1.0_scaffold00119.17, evm_27.TU.AmTr_v1.0_scaffold00116.6, evm_27.TU.AmTr_v1.0_scaffold00019.123, evm_27.TU.AmTr_v1.0_scaffold00057.177, evm_27.TU.AmTr_v1.0_scaffold00002.288, evm_27.TU.AmTr_v1.0_scaffold00063.8, evm_27.TU.AmTr_v1.0_scaffold00188.1, evm_27.TU.AmTr_v1.0_scaffold00074.31, evm_27.TU.AmTr_v1.0_scaffold00030.167, evm_27.TU.AmTr_v1.0_scaffold00131.21, evm_27.TU.AmTr_v1.0_scaffold00004.70, evm_27.TU.AmTr_v1.0_scaffold00024.183, evm_27.TU.AmTr_v1.0_scaffold00057.223, evm_27.TU.AmTr_v1.0_scaffold00001.563, evm_27.TU.AmTr_v1.0_scaffold00068.86, evm_27.TU.AmTr_v1.0_scaffold00003.373, evm_27.TU.AmTr_v1.0_scaffold00029.56,
evm_27.TU.AmTr_v1.0_scaffold00153.5, evm_27.TU.AmTr_v1.0_scaffold00044.186, evm_27.TU.AmTr_v1.0_scaffold00001.473, evm_27.TU.AmTr_v1.0_scaffold00001.493, evm_27.TU.AmTr_v1.0_scaffold00092.107, evm_27.TU.AmTr_v1.0_scaffold00022.315, evm_27.TU.AmTr_v1.0_scaffold00126.49, evm_27.TU.AmTr_v1.0_scaffold00059.202, evm_27.TU.AmTr_v1.0_scaffold00078.182, evm_27.TU.AmTr_v1.0_scaffold00029.293, evm_27.TU.AmTr_v1.0_scaffold00029.363, evm_27.TU.AmTr_v1.0_scaffold00129.15, evm_27.TU.AmTr_v1.0_scaffold00010.234, evm_27.TU.AmTr_v1.0_scaffold00016.259, evm_27.TU.AmTr_v1.0_scaffold00031.95, evm_27.TU.AmTr_v1.0_scaffold00134.34, evm_27.TU.AmTr_v1.0_scaffold00010.550, evm_27.TU.AmTr_v1.0_scaffold00098.57, evm_27.TU.AmTr_v1.0_scaffold00063.20, evm_27.TU.AmTr_v1.0_scaffold00006.133, evm_27.TU.AmTr_v1.0_scaffold00055.51, evm_27.TU.AmTr_v1.0_scaffold00004.123, evm_27.TU.AmTr_v1.0_scaffold00102.38, evm_27.TU.AmTr_v1.0_scaffold00024.190, evm_27.TU.AmTr_v1.0_scaffold00049.254,
evm_27.TU.AmTr_v1.0_scaffold00001.182, evm_27.TU.AmTr_v1.0_scaffold00018.1, evm_27.TU.AmTr_v1.0_scaffold00022.27, evm_27.TU.AmTr_v1.0_scaffold00017.187, evm_27.TU.AmTr_v1.0_scaffold00029.22, evm_27.TU.AmTr_v1.0_scaffold00002.517, evm_27.TU.AmTr_v1.0_scaffold00039.17, evm_27.TU.AmTr_v1.0_scaffold00036.156, evm_27.TU.AmTr_v1.0_scaffold00016.343, evm_27.TU.AmTr_v1.0_scaffold00027.140, evm_27.TU.AmTr_v1.0_scaffold00067.227, evm_27.TU.AmTr_v1.0_scaffold00111.46, evm_27.TU.AmTr_v1.0_scaffold00047.163, evm_27.TU.AmTr_v1.0_scaffold00019.61, evm_27.TU.AmTr_v1.0_scaffold00003.371, evm_27.TU.AmTr_v1.0_scaffold00022.236, evm_27.TU.AmTr_v1.0_scaffold00456.1, evm_27.TU.AmTr_v1.0_scaffold00025.267, evm_27.TU.AmTr_v1.0_scaffold00085.82, evm_27.TU.AmTr_v1.0_scaffold01692.1, evm_27.TU.AmTr_v1.0_scaffold00001.522, evm_27.TU.AmTr_v1.0_scaffold00010.407, evm_27.TU.AmTr_v1.0_scaffold00077.223, evm_27.TU.AmTr_v1.0_scaffold00099.30, evm_27.TU.AmTr_v1.0_scaffold00110.86,
evm_27.TU.AmTr_v1.0_scaffold04113.1, evm_27.TU.AmTr_v1.0_scaffold00072.1, evm_27.TU.AmTr_v1.0_scaffold00022.247, evm_27.TU.AmTr_v1.0_scaffold00048.150, evm_27.TU.AmTr_v1.0_scaffold00002.85, evm_27.TU.AmTr_v1.0_scaffold00022.335, evm_27.TU.AmTr_v1.0_scaffold00109.159, evm_27.TU.AmTr_v1.0_scaffold00055.81, evm_27.TU.AmTr_v1.0_scaffold00086.96, evm_27.TU.AmTr_v1.0_scaffold00009.432, evm_27.TU.AmTr_v1.0_scaffold00078.117, evm_27.TU.AmTr_v1.0_scaffold00183.21, evm_27.TU.AmTr_v1.0_scaffold00002.142, evm_27.TU.AmTr_v1.0_scaffold00068.26, evm_27.TU.AmTr_v1.0_scaffold00014.25, evm_27.TU.AmTr_v1.0_scaffold00056.229, evm_27.TU.AmTr_v1.0_scaffold00049.260, evm_27.TU.AmTr_v1.0_scaffold00010.29, evm_27.TU.AmTr_v1.0_scaffold00149.64, evm_27.TU.AmTr_v1.0_scaffold00040.243, evm_27.TU.AmTr_v1.0_scaffold00032.284, evm_27.TU.AmTr_v1.0_scaffold00080.93, evm_27.TU.AmTr_v1.0_scaffold00029.118, evm_27.TU.AmTr_v1.0_scaffold00064.44, evm_27.TU.AmTr_v1.0_scaffold00028.106,
evm_27.TU.AmTr_v1.0_scaffold00085.1, evm_27.TU.AmTr_v1.0_scaffold00103.1, evm_27.TU.AmTr_v1.0_scaffold00021.49, evm_27.TU.AmTr_v1.0_scaffold00049.52, evm_27.TU.AmTr_v1.0_scaffold00025.255, evm_27.TU.AmTr_v1.0_scaffold00045.49, evm_27.TU.AmTr_v1.0_scaffold00010.221, evm_27.TU.AmTr_v1.0_scaffold00066.178, evm_27.TU.AmTr_v1.0_scaffold00040.19, evm_27.TU.AmTr_v1.0_scaffold00037.40, evm_27.TU.AmTr_v1.0_scaffold00066.197, evm_27.TU.AmTr_v1.0_scaffold00021.25, evm_27.TU.AmTr_v1.0_scaffold00143.24, evm_27.TU.AmTr_v1.0_scaffold00007.202, evm_27.TU.AmTr_v1.0_scaffold00081.79, evm_27.TU.AmTr_v1.0_scaffold00047.177, evm_27.TU.AmTr_v1.0_scaffold00209.9, evm_27.TU.AmTr_v1.0_scaffold00019.42, evm_27.TU.AmTr_v1.0_scaffold00022.186, evm_27.TU.AmTr_v1.0_scaffold00147.45, evm_27.TU.AmTr_v1.0_scaffold00018.14, evm_27.TU.AmTr_v1.0_scaffold00003.77, evm_27.TU.AmTr_v1.0_scaffold00096.26, evm_27.TU.AmTr_v1.0_scaffold00024.77, evm_27.TU.AmTr_v1.0_scaffold00085.103,
evm_27.TU.AmTr_v1.0_scaffold00054.63, evm_27.TU.AmTr_v1.0_scaffold00029.275, evm_27.TU.AmTr_v1.0_scaffold00044.89, evm_27.TU.AmTr_v1.0_scaffold00055.49, evm_27.TU.AmTr_v1.0_scaffold00108.6, evm_27.TU.AmTr_v1.0_scaffold00032.158, evm_27.TU.AmTr_v1.0_scaffold00193.14, evm_27.TU.AmTr_v1.0_scaffold00003.87, evm_27.TU.AmTr_v1.0_scaffold00069.179, evm_27.TU.AmTr_v1.0_scaffold00002.362, evm_27.TU.AmTr_v1.0_scaffold00072.2, evm_27.TU.AmTr_v1.0_scaffold00068.60, evm_27.TU.AmTr_v1.0_scaffold00045.200, evm_27.TU.AmTr_v1.0_scaffold00076.86, evm_27.TU.AmTr_v1.0_scaffold00118.22, evm_27.TU.AmTr_v1.0_scaffold01143.2, evm_27.TU.AmTr_v1.0_scaffold00010.318, evm_27.TU.AmTr_v1.0_scaffold00142.31, evm_27.TU.AmTr_v1.0_scaffold00007.352, evm_27.TU.AmTr_v1.0_scaffold00311.3, evm_27.TU.AmTr_v1.0_scaffold00137.50, evm_27.TU.AmTr_v1.0_scaffold00007.235, evm_27.TU.AmTr_v1.0_scaffold00067.144, evm_27.TU.AmTr_v1.0_scaffold00131.40, evm_27.TU.AmTr_v1.0_scaffold00061.108,
evm_27.TU.AmTr_v1.0_scaffold00054.84, evm_27.TU.AmTr_v1.0_scaffold00144.37, evm_27.TU.AmTr_v1.0_scaffold00028.14, evm_27.TU.AmTr_v1.0_scaffold00103.111, evm_27.TU.AmTr_v1.0_scaffold00090.89, evm_27.TU.AmTr_v1.0_scaffold00129.12, evm_27.TU.AmTr_v1.0_scaffold00032.142, evm_27.TU.AmTr_v1.0_scaffold00048.41, evm_27.TU.AmTr_v1.0_scaffold00010.227, evm_27.TU.AmTr_v1.0_scaffold00018.67, evm_27.TU.AmTr_v1.0_scaffold00024.189, evm_27.TU.AmTr_v1.0_scaffold00039.228, evm_27.TU.AmTr_v1.0_scaffold00075.38, evm_27.TU.AmTr_v1.0_scaffold00049.251, evm_27.TU.AmTr_v1.0_scaffold00047.152, evm_27.TU.AmTr_v1.0_scaffold00014.103, evm_27.TU.AmTr_v1.0_scaffold00021.122, evm_27.TU.AmTr_v1.0_scaffold00013.195, evm_27.TU.AmTr_v1.0_scaffold00023.142, evm_27.TU.AmTr_v1.0_scaffold00068.69, evm_27.TU.AmTr_v1.0_scaffold00019.270, evm_27.TU.AmTr_v1.0_scaffold00014.38, evm_27.TU.AmTr_v1.0_scaffold00071.115, evm_27.TU.AmTr_v1.0_scaffold00135.2, evm_27.TU.AmTr_v1.0_scaffold00058.239

Regulon: evm_27.TU.AmTr_v1.0_scaffold00036.175 targets
